# RNA biosynthesis > DNA-dependent RNA polymerase (Pol) complexes > Pol II catalytic components

Organism: Beta vulgaris
Source: MapMan bin assignment (PLAZA 5.0)

RNA biosynthesis > DNA-dependent RNA polymerase (Pol) complexes > Pol II catalytic components > subunit 1 (1):
EL10Ac6g13333

RNA biosynthesis > DNA-dependent RNA polymerase (Pol) complexes > Pol II catalytic components > subunit 2 (1):
EL10Ac8g20379

Identifier: 15.1.2
Parent bin: RNA biosynthesis > DNA-dependent RNA polymerase (Pol) complexes
Child terms with annotated genes: RNA biosynthesis > DNA-dependent RNA polymerase (Pol) complexes > Pol II catalytic components > subunit 1 (1); RNA biosynthesis > DNA-dependent RNA polymerase (Pol) complexes > Pol II catalytic components > subunit 2 (1)
